# RNA biosynthesis > organelle machinery > RNA polymerase activities > plastid-encoded RNA polymerase (PEP) complex > essential co-factor components > component PAP5/TAC12

Organism: Amborella trichopoda
Source: MapMan bin assignment (PLAZA 5.0)

Genes assigned to this bin (1):
- ATR1098G083

Identifier: 15.6.1.2.2.5
Parent bin: RNA biosynthesis > organelle machinery > RNA polymerase activities > plastid-encoded RNA polymerase (PEP) complex > essential co-factor components
